# RNA processing > pre-mRNA splicing > spliceosome-associated non-snRNP factor activities

Organism: Medicago truncatula
Source: MapMan bin assignment (PLAZA 5.0)

RNA processing > pre-mRNA splicing > spliceosome-associated non-snRNP factor activities > splicing factor (SR30/34) (6):
- Medtr7g108810
- Medtr7g112760
- Medtr3g092580
- Medtr8g058530
- Medtr1g088180
- Medtr1g083400

RNA processing > pre-mRNA splicing > spliceosome-associated non-snRNP factor activities > SMU splicing factor complex (2):
Medtr2g044200, Medtr3g052220

RNA processing > pre-mRNA splicing > spliceosome-associated non-snRNP factor activities > splicing factor (SCL28/30/33) (4):
- Medtr5g079870
- Medtr1g054675
- Medtr3g083550
- Medtr4g118630

RNA processing > pre-mRNA splicing > spliceosome-associated non-snRNP factor activities > splicing factor (RS31/40/41) (3):
- Medtr8g027190
- Medtr1g101520
- Medtr8g032590

RNA processing > pre-mRNA splicing > spliceosome-associated non-snRNP factor activities > splicing factor (NSR) (4):
Medtr1g099190 Medtr3g091860 Medtr3g104670 Medtr6g034835

RNA processing > pre-mRNA splicing > spliceosome-associated non-snRNP factor activities > splicing factor (PTB) (4):
- Medtr1g028440
- Medtr3g090960
- Medtr6g012590
- Medtr7g011070

RNA processing > pre-mRNA splicing > spliceosome-associated non-snRNP factor activities > splicing regulatory kinase (PRP4K) (1):
Medtr1g111180

RNA processing > pre-mRNA splicing > spliceosome-associated non-snRNP factor activities > splicing factor (SLU7) (3):
- Medtr1g085510
- Medtr1g076120
- Medtr7g096940

Identifier: 16.2.6
Parent bin: RNA processing > pre-mRNA splicing
Child terms with annotated genes: RNA processing > pre-mRNA splicing > spliceosome-associated non-snRNP factor activities > splicing factor (SR30/34) (6); RNA processing > pre-mRNA splicing > spliceosome-associated non-snRNP factor activities > SMU splicing factor complex (2); RNA processing > pre-mRNA splicing > spliceosome-associated non-snRNP factor activities > splicing factor (SCL28/30/33) (4); RNA processing > pre-mRNA splicing > spliceosome-associated non-snRNP factor activities > splicing factor (RS31/40/41) (3); RNA processing > pre-mRNA splicing > spliceosome-associated non-snRNP factor activities > splicing factor (NSR) (4); RNA processing > pre-mRNA splicing > spliceosome-associated non-snRNP factor activities > splicing factor (PTB) (4); RNA processing > pre-mRNA splicing > spliceosome-associated non-snRNP factor activities > splicing regulatory kinase (PRP4K) (1); RNA processing > pre-mRNA splicing > spliceosome-associated non-snRNP factor activities > splicing factor (SLU7) (3)
